Organism: Thermocrinis albus DSM 14484, genome GCF_000025605.1 (Aquificota); 15 of 23 orthologous groups of one pathway present.

- AroD, 3-dehydroquinate dehydratase (COG0710; EC 4.2.1.10): THAL_RS02710 (WP_012991584.1, 219 aa)
  3-dehydroquinate = 3-dehydroshikimate + H2O
- AroE, Shikimate 5-dehydrogenase (COG0169; EC 1.1.1.25): THAL_RS04965 (WP_012992013.1, 259 aa)
  shikimate + NADP(+) = 3-dehydroshikimate + NADPH + H(+)
- AroK, Shikimate kinase (COG0703; EC 2.7.1.71): THAL_RS02745 (WP_012991591.1, 166 aa)
  shikimate + ATP = 3-phosphoshikimate + ADP + H(+)
- AroA, 5-enolpyruvylshikimate-3-phosphate synthase (COG0128; EC 2.5.1.19): THAL_RS07695 (WP_012992548.1, 433 aa)
  3-phosphoshikimate + phosphoenolpyruvate = 5-O-(1-carboxyvinyl)-3-phosphoshikimate + phosphate
- AroC, Chorismate synthase (COG0082; EC 4.2.3.5): THAL_RS00450 (WP_012991136.1, 387 aa)
  5-O-(1-carboxyvinyl)-3-phosphoshikimate = chorismate + phosphate
- PheA, Chorismate mutase (COG1605; EC 5.4.99.5): THAL_RS04735 (WP_012991967.1, 363 aa)
  chorismate = prephenate
- PheA2, Prephenate dehydratase (COG0077; EC 4.2.1.51): THAL_RS04735 (WP_012991967.1, 363 aa)
  prephenate + H(+) = 3-phenylpyruvate + CO2 + H2O
- TyrA, Prephenate dehydrogenase (COG0287; EC 1.3.1.12): THAL_RS05700 (WP_012992159.1, 283 aa)
  prephenate + NAD(+) = 3-(4-hydroxyphenyl)pyruvate + CO2 + NADH
- TrpE, Anthranilate/para-aminobenzoate synthases component I (COG0147): THAL_RS02255 (WP_012991494.1, 340 aa), THAL_RS07900 (WP_012992587.1, 487 aa)
- PabA, Anthranilate/para-aminobenzoate synthase component II (glutamine amidotransferase) (COG0512): THAL_RS04500 (WP_012991924.1, 196 aa)
- TrpD, Anthranilate phosphoribosyltransferase glycosyltransferase domain (COG0547; EC 2.4.2.18): THAL_RS02815 (WP_012991605.1, 337 aa)
  N-(5-phospho-beta-D-ribosyl)anthranilate + diphosphate = 5-phospho-alpha-D-ribose 1-diphosphate + anthranilate
- TrpF, Phosphoribosylanthranilate isomerase (COG0135; EC 5.3.1.24): THAL_RS02385 (WP_012991520.1, 205 aa)
  N-(5-phospho-beta-D-ribosyl)anthranilate = 1-(2-carboxyphenylamino)-1-deoxy-D-ribulose 5-phosphate
- TrpC, Indole-3-glycerol phosphate synthase (COG0134; EC 4.1.1.48): THAL_RS05395 (WP_012992097.1, 255 aa)
  1-(2-carboxyphenylamino)-1-deoxy-D-ribulose 5-phosphate + H(+) = (1S,2R)-1-C-(indol-3-yl)glycerol 3-phosphate + CO2 + H2O
- TrpA, Tryptophan synthase alpha chain (COG0159; EC 4.2.1.20): THAL_RS07790 (WP_012992567.1, 263 aa)
  (1S,2R)-1-C-(indol-3-yl)glycerol 3-phosphate + L-serine = D-glyceraldehyde 3-phosphate + L-tryptophan + H2O
- TrpB, Tryptophan synthase beta chain (COG0133; EC 4.2.1.20): THAL_RS00825 (WP_012991210.1, 398 aa)
  (1S,2R)-1-C-(indol-3-yl)glycerol 3-phosphate + L-serine = D-glyceraldehyde 3-phosphate + L-tryptophan + H2O
Not found in this genome: AroGA (COG2876), AroG1 (COG0722), AroG2 (COG3200), AroB (COG0337), AroQ (COG0757), AroK2 (COG1685), AroH (COG4401), TrpB2 (COG1350)

Pathway or system: Aromatic amino acid biosynthesis.
